L-leucine biosynthesis in Modestobacter caceresii

Class: Amino-acid biosynthesis. Proteins placed by automatic annotation (unreviewed entries).

Sub-pathway: L-leucine from 3-methyl-2-oxobutanoate
Step 1 of 4: 2-isopropylmalate synthase (EC 2.3.3.13). Genes: leuA (IN07_08690, A0A098Y8E5)
  3-methyl-2-oxobutanoate + acetyl-CoA + H2O = (2S)-2-isopropylmalate + CoA + H(+) [RHEA:21524]
Step 2 of 4: 3-isopropylmalate dehydratase (EC 4.2.1.33). Genes: leuD (IN07_21565, A0A098Y2A3), leuC (IN07_21570, A0A098Y2D4)
  (2R,3S)-3-isopropylmalate = (2S)-2-isopropylmalate [RHEA:32287]
Step 3 of 4: 3-isopropylmalate dehydrogenase (EC 1.1.1.85). Genes: leuB (IN07_21675, A0A098Y4F1)
  (2R,3S)-3-isopropylmalate + NAD(+) = 4-methyl-2-oxopentanoate + CO2 + NADH [RHEA:32271]
Step 4 of 4: branched-chain-amino-acid transaminase (EC 2.6.1.42). Genes: IN07_14560 (A0A098Y671)
  L-valine + 2-oxoglutarate = 3-methyl-2-oxobutanoate + L-glutamate [RHEA:24813]
  L-leucine + 2-oxoglutarate = 4-methyl-2-oxopentanoate + L-glutamate [RHEA:18321]
  L-isoleucine + 2-oxoglutarate = (S)-3-methyl-2-oxopentanoate + L-glutamate [RHEA:24801]
